Organism: Sequoiadendron giganteum
Source: MapMan bin assignment (PLAZA 5.0)

Genes assigned to this bin (2):
- SEGI_02522
- SEGI_11939

MapMan bin: Cell wall organisation > hemicellulose > arabinogalactan > biosynthesis > beta-1,6-glucuronosyltransferase
Identifier: 21.2.5.1.3
Parent bin: Cell wall organisation > hemicellulose > arabinogalactan > biosynthesis
